Organism: Elaeis guineensis
Source: MapMan bin assignment (PLAZA 5.0)

Genes assigned to this bin (6):
p5.00_sc00096_p0013, p5.00_sc00224_p0001, p5.00_sc00009_p0077, p5.00_sc00050_p0161, p5.00_sc00119_p0016, p5.00_sc00075_p0020

MapMan bin: Cell wall organisation > hemicellulose > heteromannan > biosynthesis > mannan synthase activities > mannan synthase (CSLD)
Identifier: 21.2.3.1.1.2
Parent bin: Cell wall organisation > hemicellulose > heteromannan > biosynthesis > mannan synthase activities
